# Traes_6DL_EF6D5D4FA targets (part 5 of 10)

Organism: Triticum aestivum
Source: PlantRegMap

Genes with the motif in their promoter, continued:
Traes_6DS_F98476E09, Traes_4AS_97AB5DD09, Traes_6BS_A6B78A507, Traes_5DS_00D643B81, EPlTAEG00000004472, Traes_7DL_F2FEE31D9, Traes_7AS_7C9049D8B, Traes_1DL_0213B78F8, Traes_6DL_3E32C59D2, Traes_6AL_DEC1040CE, Traes_2BL_B9557ED2D, Traes_2DL_69F59DE9F, Traes_1BL_F922038DF, Traes_7DL_6905A3A62, Traes_3DL_73ACAB95C, Traes_7AS_402479BA7, Traes_7DL_B8084A8ED, Traes_6DS_B8C02D9BB, Traes_2BS_B1ECF1DB0, Traes_3B_37A6E38A6, Traes_4DS_20DB106A4, EPlTAEG00000005780, Traes_4DL_87FDF914B, Traes_5DS_54E3C6084, Traes_5AL_3AD6EB4AE,
Traes_2DS_40260C234, TRAES3BF008600010CFD_g, Traes_5BL_400181E02, Traes_5BL_80D0A250C, Traes_4AL_85E3CBBC3, Traes_1BL_5F8449E10, Traes_3AL_86662F669, TRAES3BF276500010CFD_g, EPlTAEG00000006702, Traes_2BL_FC4D5F8FF, Traes_6AL_8AE9C3937, Traes_1BS_7E11DD20D, Traes_2BS_9BC0AED8F, Traes_6DS_CE6D61971, Traes_3DS_58130E58A, Traes_4DS_B6DBAD859, Traes_7BS_049B6881C, Traes_3AS_6AE044B67, Traes_4AL_631CCA6F0, Traes_2DL_12A2889E7, Traes_4AS_683E7BCE1, TRAES3BF102700140CFD_g, Traes_7DS_9A2080268, EPlTAEG00000008677, Traes_6DS_118F2235C,
Traes_5BS_29454AFAB, Traes_3AL_B17372EF7, EPlTAEG00000000495, Traes_5DS_262C70465, Traes_4BL_C53429782, EPlTAEG00000004494, Traes_6AL_2F7E9217C, Traes_7BS_A2B219440, Traes_7AL_0969B1A46, Traes_2DL_709C81859, Traes_2BL_C94C7EAAF, Traes_3AS_6AC0802F1, Traes_7BL_269D5A452, Traes_5BL_8762AB763, Traes_1BS_932D73E93, Traes_7DS_952325CE0, Traes_4AS_52EB860E7, Traes_1AL_2AA9CB98D, TRAES3BF060400230CFD_g, Traes_2DL_9515E6EE8, Traes_7AL_920F5EB57, Traes_1DS_ED545DB2E, Traes_1BL_A284F4B3C, Traes_6DS_C9D43F477, Traes_4AL_07CFA5883,
EPlTAEG00000003955, Traes_1BL_B4D15E522, Traes_5DL_41FA2B379, Traes_6AL_DF4C76175, Traes_6AS_362FB7223, Traes_4DS_AE1B1438E, Traes_2BS_F41EA1AD5, Traes_2AS_362BBDD74, Traes_7AL_E22C75A0B, Traes_7DS_E70DBD2D7, Traes_7DS_D6EE90901, Traes_5BL_41A447CB6, Traes_6DL_5CA0A526A, Traes_3B_49E1FE57E, Traes_7AL_6101D9D76, EPlTAEG00000006355, Traes_2BS_BD3F28CA0, Traes_2DS_EFEB01929, TRAES3BF020100140CFD_g, Traes_1BL_15A886085, Traes_2AL_6CB773132, Traes_2DL_ADFB1BA88, Traes_4BS_AAB62F089, Traes_1BS_4350D3C06, TRAES3BF085200030CFD_g,
Traes_6AL_4BD0D9F29, Traes_3DS_EB64DD6F9, Traes_6BL_20CA191B4, Traes_5DS_6A465CAC0, Traes_2AL_4F3F829E0, Traes_2AL_211C351AF, Traes_2BS_3BE74AB33, Traes_2DL_E7D637378, Traes_5DL_354B64946, Traes_4DL_36D68F4F8, Traes_4AS_7E836A0E2, Traes_4DL_66D0047A7, Traes_2AL_5095E4A32, Traes_3AS_CE316D855, Traes_1AL_ECA269DA3, Traes_5BL_D1BE2A530, TRAES3BF177500010CFD_RG, Traes_2DL_8B4D0711E, Traes_6DL_D4F07976C, Traes_2BL_71D6ADE38, Traes_2AL_6EDBE01D5, Traes_6AS_0E1CF2A88, Traes_2BL_6F78A2775, Traes_6AL_B816DA4A2, Traes_1BS_DA781210F,
Traes_2DS_B0068A919, Traes_4DS_26600563E, Traes_3AS_3BC192A79, Traes_6AL_E09CA2A5E, Traes_7AL_076AA8AB8, Traes_6AL_D229B3B07, Traes_2DL_5EC517B94, Traes_7AS_DF4C76175, Traes_2AS_3B9E92442, Traes_4BL_D4065CF2F, Traes_4AS_3E615308D, Traes_7BL_6EAAD1A2B, Traes_3DL_6B76B109A, Traes_4BS_BD47B310E, Traes_2BL_1528EA10B, Traes_2DL_8F186E758, Traes_7AL_0BC1C3E70, Traes_2BS_422B8F82D, Traes_1BS_D4CB5F655, Traes_7AS_4F591C7F1, Traes_3B_51B846DCE, Traes_6AL_DEE69C6AC, Traes_2DL_8A4224A6D, Traes_2AL_F875E3064, Traes_1DL_2704D29E6,
Traes_2BL_44A1EB739, Traes_7AS_E5AE04906, Traes_6BL_EE6AA7C4F, TRAES3BF026300050CFD_g, Traes_6DS_0D5C6C3E7, Traes_6DS_2D6FC09D9, Traes_4AS_BBF51CA2E, Traes_5AL_3C5167A1D, Traes_6AL_3D3A17B74, TRAES3BF050900050CFD_g, Traes_5DS_BB37DD47C, Traes_1AL_1205BBAE8, Traes_2BS_92497D630, Traes_2DS_820352BAD, Traes_2BS_E1516AFA5, Traes_2DS_99B8F339A, Traes_4DL_6D90B391C, TRAES3BF117200100CFD_g, Traes_4AL_B1D00563C, Traes_7BL_F01C92FC7, Traes_5AL_A80AD7FF8, Traes_5DL_A447C5595, Traes_6BS_9C3CCC2C1, Traes_7DL_875C956C1, Traes_3AS_6777599BB,
TRAES3BF032000080CFD_g, Traes_3AL_D1264E024, Traes_5AS_59E4511B7, Traes_2AL_1D7AAA2E2, Traes_4DS_07D34BEFE, Traes_3AL_354C6CBC6, EPlTAEG00000003467, Traes_3DL_1AC4ED669, Traes_1AL_0BAA20B76, Traes_5AL_4358F11C1, Traes_4AS_177B17C02, Traes_4AL_6BD5FC27A, Traes_6AS_9B4BB70A5, Traes_5DL_9E18D52F1, Traes_5DS_B74DD88C8, Traes_1AS_A90D2DDB2, Traes_1DS_A8ACF02B1, Traes_6DL_C44C0B6EF, Traes_7BL_A7120C76A, Traes_2DS_3AF2262A8, Traes_1AL_262C704651, Traes_1AL_BE02CD6FA, Traes_3AL_2D9F168D7, EPlTAEG00000000299, Traes_1AL_904F85D72,
Traes_2AL_2CCCF0FE5, Traes_2BL_8ABEDF0A6, Traes_1BS_905C600D4, TRAES3BF093200120CFD_g, Traes_4DS_BE7E29E58, EPlTAEG00000007984, Traes_5AL_209D8CB0C, Traes_2BS_06B145442, Traes_3AL_8038B4F5F, Traes_2AL_535042319, EPlTAEG00000008027, TRAES3BF093200240CFD_g, Traes_3AS_CC04B5F261, Traes_4DS_7B0E8D459, Traes_2BL_F43F59BFF, EPlTAEG00000003847, Traes_5DS_C8A1EC40D, Traes_6DS_7088F2B17, Traes_5AL_45830AC56, Traes_2BL_EEB8BBB6B, Traes_4BL_0039E7E62, Traes_1AS_C7E294E15, Traes_5AL_AC6404BE0, Traes_2AL_A863EC216, Traes_5AL_206C0CE33,
Traes_4BL_63A51AC26, EPlTAEG00000007771, EPlTAEG00000006581, Traes_3DS_383C767BB, Traes_5BL_48682C862, Traes_2AL_CAEA66C15, Traes_6DS_1DEF30199, Traes_3DL_421F6D2AB, Traes_5BL_D08E8FE65, Traes_6DS_2249907AB, Traes_7DL_63118F92C, Traes_1AS_C4ED9BEE6, Traes_1DL_58E642BD0, TRAES3BF113700050CFD_g, TRAES3BF053500170CFD_g, Traes_4AL_B67512BAD, Traes_2AL_3C6FFE8D1, Traes_5BL_5343EFE77, Traes_3DL_AB4A0F30A, Traes_1BS_EE609E198, Traes_6DL_0B24CBA77, Traes_5BL_228706A59, Traes_2AS_A0A7891B9, Traes_2AS_266235910, Traes_2BL_7D134CBC1,
TRAES3BF168900070CFD_g, Traes_6DS_B0D5513A1, Traes_2AL_D83F28AFC, Traes_5DL_FAD14F008, TRAES3BF114300010CFD_RG, Traes_2AS_C7980E58D, Traes_6AL_BE97161B9, Traes_7AS_7155994B0, Traes_1DS_0761D66A3, Traes_5DL_9D2643A18, Traes_4BS_4D4146347, Traes_4AL_4E621A250, Traes_4AL_99FE3F457, EPlTAEG00000001999, Traes_4AS_77C8E7026, Traes_5BL_EF1BD7E85, Traes_5DS_12241EF27, Traes_3AL_AB2BAE660, Traes_2AS_9E98EEE54, Traes_7DL_284515277, Traes_3AL_5C5E99B55, Traes_1AS_6E5DECDA1, TRAES3BF010600180CFD_g, Traes_6AS_FC4D5F8FF, Traes_2DL_80DD45E69,
TRAES3BF168400280CFD_g, Traes_5DL_0F9BD8A52, Traes_1BL_05688C76B, Traes_5BL_5CF390AA8, TRAES3BF278900010CFD_g, Traes_7AS_C7023CC03, TRAES3BF139100040CFD_g, Traes_7DL_CDB96268D, TRAES3BF091300050CFD_g, Traes_5AL_A2E5C7CFC, Traes_6BL_0ADB45097, Traes_7DL_DF3D82D2B, Traes_4DS_CF33AFFF6, Traes_4AS_5320E59A6, Traes_4AL_42FD13EC2, Traes_2BL_80C5AC1E6, Traes_5AL_149FB78E2, TRAES3BF092800010CFD_g, Traes_5DL_85A376F73, Traes_1DS_675534227, TRAES3BF077300090CFD_g, Traes_4DS_148233785, Traes_7AL_CC9133EAE, Traes_5BL_DF27E2DE0, Traes_2DS_11AA87593,
EPlTAEG00000003457, Traes_1DS_F5534777D, EPlTAEG00000009665, Traes_2AL_A7FF82555, Traes_4AS_D98198A24, TRAES3BF065000020CFD_g, Traes_2AL_1DE6DDCFD, Traes_5BL_6C0D2B9B1, Traes_2AS_A3953C85E, Traes_6DL_D9D1CB849, Traes_1BL_96B3BBD54, Traes_5BS_34EDA6E3A, Traes_3DS_AA8D008D6, Traes_6DL_4F7ACC01F, TRAES3BF135600020CFD_g, Traes_6BS_B3F96AB29, EPlTAEG00000002915, EPlTAEG00000006377, EPlTAEG00000009138, Traes_6AS_EB8BA8FE2, Traes_4AL_98292C699, Traes_5DL_2EF1B221F, Traes_6BL_B5C52D4FA, Traes_5BL_908EC75D7, Traes_6AS_A1CD1A773,
Traes_2BS_899ABC4AD, EPlTAEG00000005768, Traes_1AS_2B2592C11, Traes_7AL_4E621A250, Traes_2BS_A307BC857, Traes_1DL_C56A58B40, TRAES3BF036000290CFD_g, EPlTAEG00000002352, Traes_4AS_F88978035, Traes_5DS_E56D65703, Traes_5BS_E431D5D9D, Traes_2BL_205903D2C, Traes_2BL_B2B719C14, Traes_1BL_47166AEFC2, Traes_6AS_8DF9B5463, Traes_3AS_0BD59AEAC, Traes_6DS_B8E4EAAB5, Traes_5BL_FE2CADC31, Traes_5AS_C42CB06CE, Traes_7AL_48612DFF5, Traes_5DS_14D1D3680, Traes_1BS_48F1910FE, Traes_1DS_D7204F029, Traes_4DS_EF6A259FC, Traes_2BL_C99E1DA48,
Traes_7BS_04093C6CE, Traes_2BS_08CEA942B, Traes_2AL_CCB90DCFE, Traes_1AL_A40F132D6, Traes_6DS_A5BC061FF, Traes_6AL_FA8D5E70B, Traes_6AL_C2517ED5B, Traes_2BL_FB78023C0, Traes_3B_5B523DBB3, Traes_5BS_169B439C9, TRAES3BF061500190CFD_g, Traes_3DL_B1A834FE0, Traes_3AL_C97D62D50, Traes_4DS_51F942BCB, Traes_3DL_92F1E649F, Traes_1AS_A526CA5C2, EPlTAEG00000006054, Traes_1DL_6779B4004, Traes_4AS_3662A9E87, Traes_2DL_E26F385EE, Traes_7DS_8D414FB4F, Traes_3DS_C64946054, Traes_7AS_87F396D76, Traes_4DS_2C6FC6685, Traes_1DS_CA4185D11,
Traes_7AL_F67D8339A, TRAES3BF050900070CFD_g, Traes_2DS_1DFE5EFEC, Traes_2BL_E5EBE00BB, Traes_1BS_8DC1AF7E9, Traes_2AL_FF0D7A728, TRAES3BF035200240CFD_g, EPlTAEG00000002062, Traes_6BL_3D9112880, Traes_1DS_37B2DE731, Traes_6BS_3D502C4FF, Traes_1DL_E6F139376, Traes_1BL_B7C41EBAD, Traes_1AL_4737EEBB2, Traes_2DS_B1CD8F65A, Traes_2DS_544CCBC35, Traes_4BS_DA552798D, Traes_4DS_956E7A26B, Traes_2DL_615C1AD51, Traes_4BS_0EE518A12, Traes_7AL_A436D3C1B, TRAES3BF098400020CFD_TG, TRAES3BF091400130CFD_g, Traes_2DL_34C291045, Traes_5DL_B347E5044,
EPlTAEG00000003584, Traes_2BS_360437C18, Traes_2AS_529825553, Traes_2DL_8F28E83DB, Traes_5AL_2CA8A0926, Traes_1AL_4A458DF14, Traes_1BS_A333065FD, Traes_6BS_D2A86152A1, Traes_6AL_1DF643F06, Traes_2BL_185ED969B, Traes_5AL_11EF1ED8A, Traes_1BL_2A98A1251, EPlTAEG00000007006, Traes_2BL_6F34FBA9D, Traes_2BS_5B4DC015B, Traes_5BL_3B013886D, Traes_1BS_325953D21, Traes_3AL_556B29440, Traes_4BS_F5534777D, Traes_4BS_128FECE56, EPlTAEG00000009652, Traes_7DL_B6B9EDB0B, EPlTAEG00000003899, Traes_1BL_7D03C84CD, Traes_1AS_45DF41500,
Traes_6DS_50C17FF00, Traes_6AL_822379CFD, Traes_4AL_86E333CFB, Traes_7DS_304EAFD6B, Traes_2BS_3834D0527, Traes_7DS_CFEC4B91A, EPlTAEG00000005783, TRAES3BF156900020CFD_g, Traes_5BL_A8C19DCED1, Traes_5DL_63DF8D609, Traes_4DL_C7D284CC1, EPlTAEG00000001561, Traes_2AL_8BE661C0E, Traes_4BL_88E503076, Traes_7BL_778DC4A29, Traes_1DL_C1BE1742F, Traes_3AS_B13483898, Traes_1DS_0E294C477, EPlTAEG00000010157, Traes_2BS_F7AC42165, Traes_5DL_BA3003BC6, Traes_7DS_3BD0BF4B6, EPlTAEG00000000265, Traes_1AL_16830BB46, Traes_4BL_6078E6A6A,
TRAES3BF096900110CFD_g, Traes_3DS_AA06676EA, Traes_4AL_77C8E7026, TRAES3BF016800090CFD_g, Traes_2BL_71F3D7E0E, Traes_7DS_79E846C91, Traes_4BL_11E089AA8, Traes_1AL_B5662F912, Traes_7DL_C9EC51B0B, Traes_5BS_65843C3D8, Traes_2AS_BB6B8AC48, Traes_2BL_8B2407FC5, Traes_4BS_A40621A8D, EPlTAEG00000003074, Traes_6DL_BAD5B9DD2, Traes_3B_5320E59A62, Traes_7AL_A1604F1E8, TRAES3BF151200030CFD_g, Traes_1AS_A25EED9EA, Traes_4DL_01BE8F7DE, Traes_6AS_47F4AF32D, Traes_2DS_0F2500A60, TRAES3BF104400100CFD_g, EPlTAEG00000002685, Traes_4AL_995660EBE,
Traes_2AL_C7DDCBE01, EPlTAEG00000006103, TRAES3BF059400010CFD_g, Traes_2AL_2A274FDB8, Traes_5BL_847F410C2, Traes_4BL_6F79571B4, TRAES3BF021600190CFD_g, Traes_2BS_FAF983C34, Traes_4DS_AE1B1438E1, EPlTAEG00000001521, Traes_4AS_92497D630, Traes_7AL_B17CA28E3, Traes_6AS_EEEC60A4E, Traes_7BL_3FD446C53, Traes_6DL_D1C9CE275, Traes_1AL_F5534777D, Traes_3DL_3B0B2CC1F, TRAES3BF017000010CFD_g, Traes_5BL_FAB985C54, Traes_4DS_6AB5F1216, Traes_5DL_DE9A8CD90, Traes_3AS_0FAABE2CA, Traes_2DS_AFE5727A7, Traes_2DL_F3ED320E1, Traes_1AL_79782481A,
Traes_7DL_42A948988, Traes_1BS_F8324C365, TRAES3BF046100060CFD_g, Traes_4AL_B70438270, Traes_2AS_4ACFB257F, Traes_4BL_45DF41500, Traes_1DL_A0752CDD4, Traes_7DS_74679753D, Traes_5DL_5ECA6F5B4, Traes_7DS_BF7BB3AB9, Traes_2DS_E2C86DD0E, Traes_6BS_843505CB3, Traes_6DS_10B6A47F0, Traes_1DL_6DCAF6C80, Traes_3DL_7689DC6B9, Traes_1AL_5A7DE5396, Traes_4BS_500933268, EPlTAEG00000007341, Traes_4DS_0741313D4, Traes_2AL_8A030D048, Traes_7DL_7A94E8F84, Traes_5BL_543CB1733, Traes_5AL_548B37D21, EPlTAEG00000006761, Traes_5AL_2F742634B,
Traes_5DL_B325E87E3, TRAES3BF009700010CFD_g, Traes_1DL_1BEEFFA19, Traes_7DS_50BD1435E, TRAES3BF056700010CFD_g, TRAES3BF039300190CFD_g, Traes_7BS_BBFD44080, Traes_4AL_4CF47B591, Traes_7AS_3985EF8D4, Traes_5DL_6AB44B491, Traes_5BL_ADBD75279, Traes_4DS_7F2F4B53D, Traes_5DL_AF68D1E45, Traes_2DL_8E4466C8E, Traes_7AL_29CA73682, Traes_2BL_C834427B5, Traes_4AL_B616E1A74, TRAES3BF053900030CFD_g, Traes_1DL_93B8EB7D2, Traes_7AS_C71FE9684, TRAES3BF266400080CFD_TG, EPlTAEG00000003989, Traes_2BS_9438EEBFC, Traes_1BS_45869F446, Traes_3AL_463EC3BEB,
Traes_2AL_94609056C, Traes_2DS_3B60DCFE9, Traes_2AS_F304A46BD, Traes_6AS_DEDD8200D, Traes_5AL_637EB761F, Traes_3B_3B6A8DEEF, TRAES3BF096900090CFD_g, Traes_2BL_84494ED51, TRAES3BF008500080CFD_g, Traes_5BL_6E7A255A7, Traes_5BL_F1F1ABD3B, Traes_4DL_765052C7F, Traes_2DL_545394EED, Traes_6BL_EDDFF9D8B, Traes_5DL_C3D0E3EFF, EPlTAEG00000009595, Traes_4AL_F5F1DD3F0, Traes_4AS_51137189A, EPlTAEG00000001796, Traes_3AL_9E0D41A9D, TRAES3BF116100010CFD_g, Traes_7AL_298529EB9, Traes_4BL_DA7D30615, Traes_6AS_FD65321D0, Traes_2AL_DD87E6192,
Traes_5BS_46788BF6E, EPlTAEG00000004390, Traes_4BS_29B89BEFF, Traes_6AS_38C491601, Traes_5DS_9F8FFD461, Traes_1AS_84975D214, Traes_2AS_B365561A9, Traes_2AS_11627F727, Traes_4DL_FF35083D3, Traes_4AL_0CCA685F3, Traes_5DL_DFE47E78E, Traes_3DL_7D8E5D381, Traes_4BS_1A326AD19, Traes_4DS_598A04600, EPlTAEG00000003744, Traes_1BL_9A4E0F038, Traes_7BL_AC42B629B, Traes_6DS_D0D64D36D, TRAES3BF039600080CFD_g, Traes_5BL_B25BA4447, Traes_4BS_C5E955BD1, Traes_3DS_FAF0D34491, Traes_6DL_2C6C1C323, Traes_3DL_FB6484C38, Traes_2DS_EDC051BE3,
Traes_7BL_CA4C347E1, Traes_4BS_DDDD362D5, TRAES3BF073700090CFD_g, Traes_6BL_6A46043D0, Traes_2BL_971E81752, Traes_4DL_D5A87A5721, Traes_4AL_BD0CF9CD4, TRAES3BF115600090CFD_TG, Traes_7DS_80059151A, Traes_1DL_9891102EB, Traes_1AL_A670FC1B3, Traes_4DL_B398682E1, Traes_6DL_829AD2C16, Traes_1DL_04DF1D949, Traes_2AS_E714D8C86, Traes_6DL_C52869C1B, Traes_4BL_3D40CF4BD, Traes_5DL_8CC6B405B, Traes_7DL_77A6A7FBF, Traes_5BL_581AE1B59, Traes_2BL_924E64598, Traes_2BS_8BFBAE495, Traes_6BL_3C25F71D7, Traes_3AS_26C0BDFE4, Traes_2BS_4A6487547,
EPlTAEG00000004074, Traes_1BL_488EB8124, Traes_6BS_6098E9514, Traes_5AL_A9F269FD1, EPlTAEG00000001547, Traes_3AL_BA812E256, Traes_5DL_B68F9C403, TRAES3BF268900010CFD_g, Traes_2DL_39A6CF612, Traes_2DL_FB57DD62A, Traes_1AL_7F4B707C7, TRAES3BF006900100CFD_TG, Traes_3DL_738EEB08B, Traes_7AL_CF1B77832, Traes_6AS_9E9307CF8, Traes_5BS_F5534777D, Traes_4DS_A720A8C15, Traes_5DL_4737A907E, Traes_7BS_7C0E94DFE, Traes_5DS_A5B41D1FC, Traes_4AS_6D7CDA716, Traes_2BL_D506EE7D2, TRAES3BF026900040CFD_g, Traes_7BL_EE441A3E0, Traes_3DS_73A007E8D,
Traes_2AL_F8F55F0A3, Traes_4AS_5ED019F20, Traes_1DL_A6553EC96, Traes_6BL_8BE7C56EB, Traes_5BL_75E4F8E81, EPlTAEG00000004986, Traes_1DL_4CF722593, Traes_7DS_0F9499EB6, Traes_7BL_A8D316476, Traes_5DL_239C8A682, Traes_4BL_EEB8BBB6B, Traes_6DS_EFEBC476A, Traes_5DL_3C7813B54, EPlTAEG00000009229, TRAES3BF098400010CFD_TG, Traes_4AL_DD8A8EEE9, Traes_4BS_36443C7B7, Traes_7DS_619769289, Traes_1AL_4B3B4FE8F, Traes_4DS_818BD92BC, EPlTAEG00000006982, Traes_3AL_0BE4C7CED, Traes_7DL_4EE96F658, Traes_2AS_5691D2F86, Traes_6BS_D6A827CDC,
Traes_1AS_1DEF37567, Traes_6AL_0E7FCC158, EPlTAEG00000001906, Traes_4BS_D9A4219F2, Traes_2BL_7A73E13F9, Traes_5BL_53FCAF30F, Traes_3B_4F11E8997, Traes_5DL_C13D7BD38, Traes_2BL_8C42B3EC5, EPlTAEG00000000050, Traes_5BL_8BBA80DA4, Traes_4BS_372D2CDBD, Traes_4BL_AA84A8CE0, Traes_1DL_07672A883, Traes_7AL_D1DB1B9EE, Traes_4DL_F3005516A, EPlTAEG00000008002, Traes_6AL_CD2780FD6, EPlTAEG00000004377, TRAES3BF168600070CFD_g, Traes_5DL_C443AF5DD, Traes_2DL_BDA92AA98, Traes_1AS_655E0ECF6, EPlTAEG00000005085, Traes_4BS_C0A5A2441,
Traes_7AS_7F2987981, TRAES3BF116200010CFD_g, EPlTAEG00000007175, TRAES3BF043600030CFD_g, EPlTAEG00000007555, Traes_5AL_DE8D07259, Traes_1BS_3B45E33F9, Traes_7BS_EFEB9CDAE, Traes_4BS_E2F16278F, Traes_7DS_3213DFA78, Traes_5BL_4B3B4FE8F, Traes_5DS_723725982, Traes_1DL_785F5B18A, Traes_2AS_7E34EEB70, Traes_7BS_81D0FE941, Traes_1AS_6AC8C20AE, Traes_7BL_8C0EB7AFD, Traes_3AS_626EF9360, Traes_3B_8CDB4C6EC, Traes_5AS_DF3D82D2B, Traes_5DS_CBE009155, Traes_2BL_68622D93C, Traes_4BL_D01E3A8D7, Traes_5DL_3D188C339, Traes_5AL_B97559817,
Traes_5AL_015E91B30, Traes_7AS_7C67B7A93, TRAES3BF042800030CFD_g, Traes_5DS_417259C76, Traes_2AL_D24C65691, Traes_3AL_E6657A9CE, Traes_2DS_F9515B672, EPlTAEG00000001746, Traes_7AL_E8A4B5B84, Traes_5BL_022EC1D36, EPlTAEG00000007790, Traes_6DL_3EB3F8CC3, Traes_2AL_9B7FE4EC3, Traes_5AL_D225EAD2C, Traes_6AS_3719583E8, Traes_3AL_F2429E204, Traes_2AS_FBBAC0883, Traes_2DL_336B68FA9, Traes_4AL_2F0A77294, Traes_5DL_2F0E807B2, Traes_4DS_92497D630, Traes_7DL_7289E1026, Traes_6AS_4CD99BEFB1, Traes_3DS_FA0725BB1, Traes_7DS_A9BD8001C,
Traes_2BL_F77906414, Traes_4BL_9886073D5, Traes_5AL_75780E5B0, Traes_3DL_6DC2C7F12, Traes_4DS_5B42A01C3, TRAES3BF000600020CFD_g, Traes_2DS_B3E4650B0, Traes_7DL_37524282D, TRAES3BF100100050CFD_g, TRAES3BF043700040CFD_g, EPlTAEG00000001421, Traes_2BL_40F49FCD5, Traes_7AS_FB2A769B5, Traes_2DL_2BED9E8FE, Traes_6BS_3B9D2B9F5, TRAES3BF039400080CFD_g, Traes_2AL_ABC8C53D9, Traes_4AL_7FAC156C3, Traes_5BS_FDC0898C7, Traes_2AL_351407EFF, Traes_2BL_428F2BF75, Traes_1BL_A91BF4253, Traes_4AS_0D75149B5, Traes_2DS_AE518BCD2, Traes_5DL_19AC3DFAE,
Traes_2AL_0AFFB2616, Traes_6AS_E313203D0, Traes_5BL_4B55FFD72, Traes_6BS_5320E59A6, Traes_5BL_B63FF255C, Traes_1AS_85821AF63, Traes_6BS_4CDA8615E, Traes_6DL_802B0691E, Traes_7BS_22405E871, Traes_7DL_16ADD1513, Traes_7DS_83A8CD00B, Traes_1DL_6067957D4, Traes_4AL_C3BFBE714, EPlTAEG00000006555, Traes_2DL_370F40470, Traes_4AL_B0A4318F5, TRAES3BF154700050CFD_g, Traes_1AS_9382A3795, Traes_2DS_A8B23EC52, Traes_5DL_FF25C03661, TRAES3BF007300270CFD_g, TRAES3BF030400030CFD_g, Traes_6DL_8557FAE35, TRAES3BF086800100CFD_g, Traes_7DS_4D3DBF10A,
Traes_6AS_5D0B8CF891, Traes_4BL_1A59E90E2, Traes_5BL_92159B5D4, TRAES3BF072300140CFD_g, Traes_3AS_49EDCD5BE, Traes_2BL_09203BD51, Traes_4AS_7C72912D0, Traes_5DL_F08C3E995, Traes_7AS_4951CD873, Traes_4AL_52C5B673D, Traes_5DL_F86CFD34B, Traes_6AL_D060E9FD6, Traes_7AS_A10772390, Traes_4BS_0073C2163, Traes_4BS_F98239B7E, EPlTAEG00000005452, Traes_2AS_E92C7ABDF, Traes_6BL_5398FC2EF, Traes_2BL_B7ADE2DAF, Traes_3DL_9A4F03809, EPlTAEG00000000115, Traes_5DS_775F770D9, TRAES3BF070800050CFD_g, Traes_5BL_035F15D8B, Traes_7BL_EA81C3377,
Traes_4BL_524D3909F, Traes_7DL_EB4F0749E, Traes_6AS_A0B9896C6, EPlTAEG00000003549, Traes_2AL_4E9C6E82C, Traes_3AL_1323B5BEF, Traes_4DS_E2AFEFB98, Traes_1AL_4F32E27EA, Traes_5BL_A4A9EDA2E, Traes_4BS_40CE9F1E9, Traes_1AL_545270630, Traes_2AL_EB8B19AB9, Traes_3DL_EEB8BBB6B, Traes_7AL_DB7086A74, Traes_2BL_1541745A0, Traes_6DL_D22CB42C8, Traes_5DL_EA74A6BF3, Traes_3AL_38C17601A, Traes_4BS_B2497F675, Traes_2AS_F8779F643, Traes_2AS_5EBF8EF1E, Traes_5DS_FAF0D3449, Traes_2BL_B12F063B8, Traes_6DL_365810E65, Traes_4AS_53B185E1A,
EPlTAEG00000002116, Traes_4AS_71AA07545, Traes_2BL_1B580814E, Traes_6AS_A8ACF02B1, EPlTAEG00000007506, Traes_1BL_C81F8EFF1, EPlTAEG00000008513, Traes_2DL_6FC1CC85C, Traes_4BS_6DA176B76, Traes_3DL_8D15D0EF8, Traes_2BS_669081DD3, TRAES3BF105800100CFD_g, Traes_2DL_B73CAF3271, Traes_3DL_4C6CB54E0, Traes_2BS_C6DD1091B, Traes_3DS_E2C6121FE, TRAES3BF093900010CFD_g, EPlTAEG00000001910, EPlTAEG00000002343, Traes_5AS_8525B1B6D, Traes_2BS_0AEA41163, Traes_3AL_EB81A960B, Traes_7AS_A76BFD751, Traes_2AL_4572BEF15, TRAES3BF047500030CFD_g,
Traes_4BL_7F0860AB5, Traes_5DL_D1308CFAD, TRAES3BF069100040CFD_g, Traes_3AL_AABA45298, TRAES3BF160400010CFD_g, EPlTAEG00000001157, Traes_2BL_C2B6CBCB1, EPlTAEG00000003865, Traes_7DL_6FB322C06, Traes_4DL_FB86582B5, EPlTAEG00000004977, Traes_4AL_80CFFBFD1, Traes_7AL_017D6C3EF, Traes_1AS_74F7D37E3, Traes_1DS_0065FFFFF, Traes_7AL_7A601F3B5, Traes_6DL_147BFB8FF, Traes_6BS_DF4C76175, Traes_2AS_6345FCE27, Traes_4DL_B0338071A, TRAES3BF091600210CFD_g, TRAES3BF006900080CFD_TG, Traes_7AS_34EEC8BF1, EPlTAEG00000007499, EPlTAEG00000004256,
Traes_7DS_C56946871, TRAES3BF031600040CFD_g, Traes_1AL_7E9E325A8, Traes_1AS_95D6767B0, Traes_1DL_C6247C450, Traes_5BL_E979D662F, Traes_5AL_689B42D62, Traes_3AS_4E621A250, Traes_1BL_42AD9343A, Traes_7BL_399126C4B, TRAES3BF077700020CFD_g, Traes_2BL_BD5F3380A, Traes_1AS_1F23EB0E1, Traes_7AS_DF3D82D2B, TRAES3BF007300180CFD_TG, Traes_4BS_5029E8DEF, EPlTAEG00000008039, Traes_7BL_E1BEEAB94, EPlTAEG00000000579, Traes_2BL_9367B147B, Traes_7AS_95E09D2FF, EPlTAEG00000008888, Traes_2AL_9D716D8A9, Traes_1AS_16EAD170F, Traes_7DL_4990079A1,
Traes_3DS_414F31BBF, Traes_2BS_EF206954D, TRAES3BF113700010CFD_g, Traes_5AL_EB9DABB3D, Traes_4BS_C36E0B372, Traes_5AL_FA3033A40, Traes_7BL_C42723CB2, Traes_1AL_35182E357, Traes_6BS_EC67767AA, Traes_2AS_12056A9E3, EPlTAEG00000005004, Traes_2DL_02D415141, Traes_3AS_02515B5F9, Traes_4BS_BDBC1B1FA, Traes_2BS_510BCDA5A, Traes_4AL_6194EE63A, Traes_2BS_860C0BE40, Traes_7DL_0E95F6220, Traes_4BL_C2517ED5B, Traes_2AS_50AC0D4F1, Traes_6AL_AC676BE66, Traes_5DL_BFD456B9F, Traes_2DL_8FD45C252, EPlTAEG00000005971, Traes_5AL_2F93FD88F,
Traes_1AS_520EAE2DD, Traes_4AS_C67AE6944, Traes_4DS_667E59551, EPlTAEG00000006613, Traes_4DS_1A38106552, EPlTAEG00000004607, Traes_5AS_DC41069CE, Traes_6BL_7A1489BF0, Traes_1DS_77C8E7026, Traes_4AS_198CA1E95, Traes_6AS_90FCD389C, EPlTAEG00000009696, EPlTAEG00000002847, Traes_2AL_BBABC5C54, Traes_1AS_00BD72553, EPlTAEG00000006738, Traes_7DS_C62CB461A, EPlTAEG00000005422, Traes_6DL_0A287E82E1, Traes_5DL_A86B87602, Traes_5BS_C64E893BD, Traes_6BL_C66D61246, Traes_3DS_EE1858A07, Traes_1DL_BAC85FCB5, Traes_6AL_BAE3B5922,
Traes_5BL_73A408D2B, Traes_1BL_C85D0067A, EPlTAEG00000006945, Traes_7BL_C879879D9, Traes_6BS_77C8E7026, Traes_1AS_306426711, Traes_3DS_955C15EBC, Traes_2DL_85DC63F5F1, Traes_6DL_CFC4DC07B, Traes_1AS_C59BF1356, Traes_5AS_45DF41500, Traes_2DS_FDC2C31F5, EPlTAEG00000008594, Traes_7AS_7F6FE208E, Traes_4DL_49C49BF3F, Traes_6BL_DB331FEAE, Traes_1BS_DC30245241, TRAES3BF053100150CFD_g, Traes_2BL_8EB68247D, Traes_1BS_6B1296240, TRAES3BF032400070CFD_TG, Traes_1BL_499D51589, Traes_2BL_ACD272701, Traes_2DL_330051E53, Traes_5AL_59A1CEB28,
EPlTAEG00000001670, Traes_2DL_BC6B0DE2B, Traes_5BS_24E6B4649, Traes_1AL_717D7D16F, Traes_2BL_8FED05903, Traes_4AL_4A1A719C8, EPlTAEG00000008434, Traes_5DS_DF3D82D2B3, Traes_1AL_A8B429C66, Traes_7BL_577C66BB8, Traes_6DL_61259605F, EPlTAEG00000000549, Traes_5DL_B83A30F032, Traes_6BL_BA1AE49D6, Traes_7AS_DF3D82D2B1, Traes_1AS_E4D40BE0A, EPlTAEG00000002508, TRAES3BF073700110CFD_g, Traes_3DL_845220DFC, Traes_1BS_37ABE2930, Traes_2AL_788421D47, Traes_1DL_9F84B7457, Traes_1AS_FCEBE0781, Traes_1AL_F32957C4C, Traes_4DL_7D38CC007,
Traes_1DS_662CB4990, TRAES3BF073700050CFD_g, EPlTAEG00000000847, Traes_1DS_89E48DFE2, Traes_2DL_763843807, Traes_1DS_3F816B920, Traes_6BL_82F945E17, Traes_2DS_2960BDA25, Traes_4DS_5A7ABE019, Traes_2BL_0B0A027E0, Traes_5BS_3A3CD9B1F, Traes_4DL_B47E6C12D, Traes_6BL_FCDBB1315, Traes_1AS_2E8E096B8, TRAES3BF091400380CFD_g, Traes_1BL_964FFE7D9, EPlTAEG00000008576, Traes_4AL_E1E33D866, Traes_4DL_C8F981B31, EPlTAEG00000000359, EPlTAEG00000004318, Traes_6AL_0DC7178A7, Traes_3DS_84A1714CA, Traes_4AL_57B7B4A87, Traes_4DS_C2517ED5B,
Traes_1BL_099B595EA, Traes_3AS_C0CAE774A, Traes_1AL_EEF9D88DA, Traes_2AL_531047CF9, Traes_6DL_502CF6461, Traes_6DL_3DDEE9706, Traes_2BS_BA8C488C3, Traes_6AL_F6046C3EB, Traes_2BS_0BFE3EA8E, Traes_6AL_C7B8E9A8D, Traes_6DL_D64EBC752, Traes_5AL_C7D284CC1, Traes_1DS_59761BF95, Traes_1AL_0ECE6CCF4, Traes_5DL_7735B6C19, Traes_4DL_47B80EA6B, Traes_5AL_AAFA34BAE, TRAES3BF044000150CFD_g, Traes_1AL_4D5CE6B62, Traes_2AL_CB96D1CB1, Traes_7DS_AECAF5652, TRAES3BF054800030CFD_g, Traes_7DL_18287B4F2, Traes_3AS_683DAFF44, Traes_4BS_DB1F844C4,
Traes_7AS_ECCE470AF, Traes_5BS_ABD5618471, Traes_2BL_68C0997C0, Traes_7DS_E849C5361, Traes_2DS_C8D225786, Traes_1DS_442B68FA7, EPlTAEG00000002149, Traes_6BL_45831D6F8, Traes_6DL_6CE682354, Traes_6DL_9162B94AC, Traes_1AS_25789107B, Traes_4DL_76D2C74E7, Traes_7BL_E0DACEF5E, Traes_2DL_6C83494451, TRAES3BF026200020CFD_g, Traes_1DS_8CA54B2AF, Traes_1AL_B5DC008B2, TRAES3BF087100040CFD_g, Traes_5BL_8BAA498F1, Traes_1BS_948B224CA, Traes_3AL_DF4C76175, TRAES3BF079000020CFD_g, Traes_6DL_841304DCB, Traes_7AS_375BA0ECA, Traes_1DL_4CEC38AC9,
Traes_2AL_5145D9E22, EPlTAEG00000007675, TRAES3BF060200100CFD_g, Traes_5DL_174AA1619, Traes_5BL_986E607A5, Traes_5DL_5953A2C8B, Traes_7BL_BC0D28A0A, Traes_5AL_4BF22D465, Traes_6BS_4B561CD21, EPlTAEG00000003270, Traes_3B_DF44499A61, Traes_4BS_FA76F97A6, Traes_4DS_FBA13E320, Traes_6AL_A582048EF, Traes_4AL_C1663E48F, Traes_6DL_1587FE2A3, Traes_1DS_EA5C1A7BB, TRAES3BF033800010CFD_g, EPlTAEG00000000223, EPlTAEG00000005719, EPlTAEG00000006664, Traes_7BL_AF53DB60C, Traes_6DS_55BD8107C, Traes_2BS_486296DE7, Traes_3AS_3FB15CD54,
Traes_6DS_A31EA9E68, Traes_7DS_91919D1CC, Traes_3AL_54DA6EA17, EPlTAEG00000004521, EPlTAEG00000005499, Traes_1AL_712AAC3AE, Traes_4DS_A31760D9D, Traes_7DL_7AC725D12, Traes_5DL_251556B19, EPlTAEG00000008160, Traes_4AS_94D7A563D, Traes_6BS_562B6463D, Traes_7BL_E0E018397, Traes_5BL_9C710B65A, EPlTAEG00000005158, Traes_5AL_77C8E7026, EPlTAEG00000004687, Traes_3AL_9EFDF544B, EPlTAEG00000000197, TRAES3BF087900050CFD_g, Traes_1DL_0A6E525A0, Traes_7DS_2B5A0953A, Traes_5BL_F11003290, EPlTAEG00000005029, Traes_5DS_4B3B4FE8F,
TRAES3BF077600010CFD_g, Traes_2AL_065DBAB56, Traes_7BL_A873ACBE9, Traes_6DS_4C3311ED31, Traes_5AL_D05BE87FD, Traes_5BS_40260C234, TRAES3BF066100020CFD_g, Traes_6DL_9872F14C6, Traes_2AS_4E621A250, Traes_5DL_9E83EAA81, Traes_5AL_A33ADC5F3, Traes_4DL_B719AB184, Traes_7DL_339C9EB3A, TRAES3BF007500040CFD_g, Traes_4DS_2941A5643, Traes_5DL_6A69A8075, Traes_3DL_4C3D2CB7E, Traes_1BL_47166AEFC3, TRAES3BF024300090CFD_g, Traes_4BS_2492CBE70, Traes_6BS_CBD931158, Traes_5DL_E6718D616, TRAES3BF156000020CFD_g, EPlTAEG00000008739, TRAES3BF053100370CFD_g,
Traes_5BL_C42879463, EPlTAEG00000008342, TRAES3BF186700010CFD_g, Traes_5DL_04E7A18F4, EPlTAEG00000007118, Traes_2DS_9B301D4F8, Traes_1AS_40260C234, Traes_2AS_03158984F, Traes_7AS_C85D0067A, Traes_6DL_4C8B9B569, Traes_1DS_9572A5433, Traes_2AL_5744581B5, TRAES3BF058500050CFD_g, Traes_4DS_19FA8C087, Traes_3B_C7D284CC13, Traes_5AS_D9981FDDF, Traes_4DL_5A8B4A638, Traes_2AL_305F6E359, Traes_2BS_05F566E4C, TRAES3BF052500010CFD_ncg, Traes_7DS_DD665CBFB, Traes_2AL_357721C1E, EPlTAEG00000005033, Traes_7BL_FDC904127, TRAES3BF048700020CFD_g
